MapMan bin: Protein biosynthesis > organelle machinery > plastidial ribosome > large ribosomal subunit proteome > component psRPL33
Species: Cenchrus purpureus
Database: MapMan bin assignment (PLAZA 5.0)
Identifier: 17.7.2.1.28
Parent bin: Protein biosynthesis > organelle machinery > plastidial ribosome > large ribosomal subunit proteome

Genes assigned to this bin (3):
- GWHGAORA054668
- GWHGAORA048908
- GWHGAORA048868
